One subsystem of AGORA2 Helicobacter hepaticus ATCC 51449, a genome-scale metabolic model of Helicobacter hepaticus ATCC 51449, version 2.01: 10 reactions and 9 genes.
Reactions are grouped by the subsystem they have in other AGORA2 strains.

1. 3-deoxy-D-arabino-heptulosonate 7-phosphate synthetase, EC 4.1.2.15
   D-Erythrose 4-phosphate + H2O + Phosphoenolpyruvate -> 2-Dehydro-3-deoxy-D-arabino-heptonate 7-phosphate + phosphate  (cytoplasm)
   Genes: HH_RS07540 and unknown genes

2. 3-dehydroquinate synthase, EC 4.2.3.4
   2-Dehydro-3-deoxy-D-arabino-heptonate 7-phosphate -> 3-Dehydroquinate + phosphate  (cytoplasm)
   Genes: HH_RS04315

3. 3-dehydroquinate dehydratase, irreversible, EC 4.2.1.10
   3-Dehydroquinate -> 3-Dehydroshikimate + H2O  (cytoplasm)
   Genes: HH_RS04650

4. shikimate dehydrogenase, EC 1.1.1.25
   3-Dehydroshikimate + H+ + NADPH <-> NADP+ + Shikimate  (cytoplasm)
   Genes: HH_RS06035

5. shikimate kinase, EC 2.7.1.71
   ATP + Shikimate -> ADP + H+ + Shikimate 5-phosphate  (cytoplasm)
   Genes: HH_RS03115

6. 3-phosphoshikimate 1-carboxyvinyltransferase, EC 2.5.1.19
   Phosphoenolpyruvate + Shikimate 5-phosphate <-> 5-O-(1-Carboxyvinyl)-3-phosphoshikimate + phosphate  (cytoplasm)
   Genes: HH_RS00695

7. chorismate synthase, EC 4.2.3.5
   5-O-(1-Carboxyvinyl)-3-phosphoshikimate -> chorismate + phosphate  (cytoplasm)
   Genes: HH_RS03475

8. L-arogenate:2-oxoglutarate aminotransferase, EC 2.6.1.57
   L-Arogenate + Oxaloacetate <-> L-aspartate + Prephenate  (cytoplasm)
   Genes: HH_RS03040

9. prephenate dehydratase, EC 4.2.1.51
   H+ + Prephenate -> CO2 + H2O + keto-phenylpyruvate  (cytoplasm)
   Genes: HH_RS07315

10. Phenylalanine Transaminase, EC 2.6.1.1, 2.6.1.42, 2.6.1.5, 2.6.1.57, 2.6.1.58, 2.6.1.9
   2-Oxoglutarate + L-phenylalanine <-> L-glutamate + keto-phenylpyruvate  (cytoplasm)
   Genes: HH_RS03040 and HH_RS03040

Subsystem: Phenylalanine metabolism